Menaquinone biosynthesis in Sphingomonas spermidinifaciens

Class: Quinol/quinone metabolism. Proteins placed by automatic annotation (unreviewed entries).

Sub-pathway: menaquinol from 1,4-dihydroxy-2-naphthoate
Step 2 of 2: demethylmenaquinone methyltransferase (EC 2.1.1.163); 2-methoxy-6-polyprenyl-1,4-benzoquinol methylase (EC 2.1.1.201). Genes: ubiE (COC42_16225, A0A2A4B1V1)
  a 2-demethylmenaquinol + S-adenosyl-L-methionine = a menaquinol + S-adenosyl-L-homocysteine + H(+) [RHEA:42640]
  a 2-methoxy-6-(all-trans-polyprenyl)benzene-1,4-diol + S-adenosyl-L-methionine = a 5-methoxy-2-methyl-3-(all-trans-polyprenyl)benzene-1,4-diol + S-adenosyl-L-homocysteine + H(+) [RHEA:28286]
